Oxidative Phosphorylation in Dasania marina DSM 21967
Subsystem of EMBL GEMs Dasania marina DSM 21967, a genome-scale metabolic model of Dasania marina DSM 21967. It holds 19 reactions and 47 genes.
The model file names no subsystems; reactions are grouped by the subsystem or pathway that their identifiers have in BiGG, VMH, KEGG or MetaCyc, so a group may be only a fragment of its pathway.

reaction | equation | compartment | EC | gene rule | PMID
ATP synthase (four protons for one ATP) (periplasm) | ADP [cytosol] + Phosphate [cytosol] + 4 H+ [periplasm] => ATP [cytosol] + 3 H+ [cytosol] + H2O [cytosol] | several | 3.6.3.14 | WP_019528662.1 and WP_019528663.1 and WP_019528665.1 and WP_019528666.1 and WP_019528668.1 and WP_019528669.1 and WP_026244381.1 and WP_026244382.1 | -
Cytochrome oxidase bd (ubiquinol-8: 2 protons) (periplasm) | 2 H+ [cytosol] + 0.5 O2 [cytosol] + Ubiquinol-8 [cytosol] => H2O [cytosol] + Ubiquinone-8 [cytosol] + 2 H+ [periplasm] | several | - | WP_019529712.1 and WP_019529713.1 | -
Dimethyl sulfoxide reductase (Demethylmenaquinol 8) | 2-Demethylmenaquinol 8 [cytosol] + Dimethyl sulfoxide [extracellular space] => 2-Demethylmenaquinone 8 [cytosol] + Dimethyl sulfide [extracellular space] + H2O [extracellular space] | several | - | - | -
L-Lactate dehydrogenase (ubiquinone) | L-Lactate + Ubiquinone-8 => Pyruvate + Ubiquinol-8 | cytosol | 1.1.2.3 | WP_019529070.1 | -
L-Lactate dehydrogenase (menaquinone) | L-Lactate + Menaquinone 8 => Menaquinol 8 + Pyruvate | cytosol | 1.1.2.3 | WP_019529070.1 | -
NADH dehydrogenase (menaquinone-8 & 0 protons) | H+ + Menaquinone 8 + Nicotinamide adenine dinucleotide - reduced => Menaquinol 8 + Nicotinamide adenine dinucleotide | cytosol | - | WP_019530546.1 | -
NADH dehydrogenase (ubiquinone-8 & 3 protons) (periplasm) | 4 H+ [cytosol] + Nicotinamide adenine dinucleotide - reduced [cytosol] + Ubiquinone-8 [cytosol] => Nicotinamide adenine dinucleotide [cytosol] + Ubiquinol-8 [cytosol] + 3 H+ [periplasm] | several | 1.6.5.3 | WP_019530962.1 and WP_019530963.1 and WP_019530964.1 and WP_019530965.1 and WP_019530966.1 and WP_019530969.1 and WP_019530970.1 and WP_019530971.1 and WP_019530972.1 and WP_019530973.1 and WP_026244710.1 and WP_026244711.1 and WP_083921445.1 | -
NADPH Quinone Reductase (Ubiquinone-8) | H+ + Nicotinamide adenine dinucleotide phosphate - reduced + Ubiquinone-8 => Nicotinamide adenine dinucleotide phosphate + Ubiquinol-8 | cytosol | - | WP_019528617.1 | -
NADPH Quinone Reductase (Menaquinone-8) | H+ + Menaquinone 8 + Nicotinamide adenine dinucleotide phosphate - reduced => Menaquinol 8 + Nicotinamide adenine dinucleotide phosphate | cytosol | - | WP_019530546.1 | -
NAD transhydrogenase | Nicotinamide adenine dinucleotide + Nicotinamide adenine dinucleotide phosphate - reduced => Nicotinamide adenine dinucleotide - reduced + Nicotinamide adenine dinucleotide phosphate | cytosol | 1.6.1.3 | WP_019528335.1 or WP_019528945.1 or (WP_019529775.1 and WP_019529777.1) | -
Nitrite Reductase (NADH) | 5 H+ + 3 Nicotinamide adenine dinucleotide - reduced + Nitrite => 2 H2O + 3 Nicotinamide adenine dinucleotide + Ammonium | cytosol | 1.7.1.4 | - | -
QRr | H+ + Nicotinamide adenine dinucleotide phosphate - reduced + Ubiquinone => Nicotinamide adenine dinucleotide phosphate + Ubiquinol | cytosol | - | WP_019529118.1 | -
Succinate dehydrogenase (irreversible) | Ubiquinone-8 + Succinate => Fumarate + Ubiquinol-8 | cytosol | - | WP_019529242.1 and WP_019529243.1 and WP_019529244.1 and WP_026244471.1 | -
Tetrathionate Dehydrogenase Demethylmenaquinol 8 periplasm | 2-Demethylmenaquinol 8 [cytosol] + Tetrathionate [periplasm] => 2-Demethylmenaquinone 8 [cytosol] + 2 H+ [periplasm] + 2 Thiosulfate [periplasm] | several | - | - | -
NAD(P) transhydrogenase | Nicotinamide adenine dinucleotide - reduced [cytosol] + Nicotinamide adenine dinucleotide phosphate [cytosol] + 2 H+ [extracellular space] => 2 H+ [cytosol] + Nicotinamide adenine dinucleotide [cytosol] + Nicotinamide adenine dinucleotide phosphate - reduced [cytosol] | several | 1.6.1.1 | WP_019529775.1 and WP_019529777.1 | -
NAD(P) transhydrogenase (periplasm) | Nicotinamide adenine dinucleotide - reduced [cytosol] + Nicotinamide adenine dinucleotide phosphate [cytosol] + 2 H+ [periplasm] => 2 H+ [cytosol] + Nicotinamide adenine dinucleotide [cytosol] + Nicotinamide adenine dinucleotide phosphate - reduced [cytosol] | several | 1.6.1.1 | WP_019529775.1 and WP_019529777.1 | -
Thioredoxin reductase (NADPH) | H+ + Nicotinamide adenine dinucleotide phosphate - reduced + Oxidized thioredoxin => Nicotinamide adenine dinucleotide phosphate + Reduced thioredoxin | cytosol | 1.8.1.9 | WP_019528322.1 or WP_019529671.1 or WP_019530106.1 or (WP_019530106.1 and WP_019531521.1) | -
CYO1a | 2 H+ [cytosol] + 2 Ferricytochrome c [cytosol] + Ubiquinol [cytosol] => 2 H+ [extracellular space] + 2 Ferrocytochrome c C42H53FeN8O6S2 [cytosol] + Ubiquinone [cytosol] | several | - | - | -
CYO1b | 0.5 O2 + 2 Ferrocytochrome c C42H53FeN8O6S2 => H2O + 2 Ferricytochrome c | cytosol | - | (WP_019528635.1 and WP_019528636.1 and WP_019528637.1 and WP_019528638.1) or (WP_019531220.1 and WP_019531221.1 and WP_019531222.1 and WP_026244737.1) | -

Genes: WP_019528662.1, WP_019528663.1, WP_019528665.1, WP_019528666.1, WP_019528668.1, WP_019528669.1, WP_026244381.1, WP_026244382.1, WP_019528635.1, WP_019528636.1, WP_019528637.1, WP_019528638.1, WP_019531220.1, WP_019531221.1, WP_019531222.1, WP_026244737.1, WP_019529712.1, WP_019529713.1, WP_019529070.1, WP_019530546.1, WP_019530962.1, WP_019530963.1, WP_019530964.1, WP_019530965.1, WP_019530966.1, WP_019530969.1, WP_019530970.1, WP_019530971.1, WP_019530972.1, WP_019530973.1, WP_026244710.1, WP_026244711.1, WP_083921445.1, WP_019528617.1, WP_019528335.1, WP_019528945.1, WP_019529775.1, WP_019529777.1, WP_019529118.1, WP_019529242.1, WP_019529243.1, WP_019529244.1, WP_026244471.1, WP_019528322.1, WP_019529671.1, WP_019530106.1, WP_019531521.1